Lipid metabolism > lipid degradation > phospholipase activities > phospholipase A1 activities > phosphatidylglycerol lipase (PLIP1)
Populus trichocarpa, MapMan bin assignment (PLAZA 5.0)

Identifier: 5.7.2.1.3
Parent bin: Lipid metabolism > lipid degradation > phospholipase activities > phospholipase A1 activities

Genes assigned to this bin (3):
- LOC7497244 (phospholipase A1 PLIP1, chloroplastic)
- LOC7478864 (phospholipase A1 PLIP2, chloroplastic)
- LOC7494145 (phospholipase A1 PLIP1, chloroplastic)
